Organism: Erpetoichthys calabaricus. Proteins placed by automatic annotation (unreviewed entries).

Sub-pathway: protoheme from protoporphyrin-IX
Step 1 of 1: protoporphyrin ferrochelatase (EC 4.98.1.1). Genes: FECH (A0A8C4RP48)
  heme b + 2 H(+) = protoporphyrin IX + Fe(2+) [RHEA:22584]

Pathway: protoheme biosynthesis (porphyrin-containing compound metabolism) in Erpetoichthys calabaricus.
